Organism: Oxynema acuminatum PCC 6304. Proteins placed by automatic annotation (unreviewed entries).

Sub-pathway: L-leucine from 3-methyl-2-oxobutanoate
Step 1 of 4: 2-isopropylmalate synthase (EC 2.3.3.13). Genes: leuA (Oscil6304_0769, K9TED1)
  3-methyl-2-oxobutanoate + acetyl-CoA + H2O = (2S)-2-isopropylmalate + CoA + H(+) [RHEA:21524]
Step 2 of 4: 3-isopropylmalate dehydratase (EC 4.2.1.33). Genes: leuC (Oscil6304_5276, K9TRL2)
  (2R,3S)-3-isopropylmalate = (2S)-2-isopropylmalate [RHEA:32287]
Step 3 of 4: 3-isopropylmalate dehydrogenase (EC 1.1.1.85). Genes: leuB (Oscil6304_2469, K9TI59)
  (2R,3S)-3-isopropylmalate + NAD(+) = 4-methyl-2-oxopentanoate + CO2 + NADH [RHEA:32271]

Pathway: L-leucine biosynthesis (amino-acid biosynthesis) in Oxynema acuminatum PCC 6304.
